Organism: Vanilla planifolia
Source: MapMan bin assignment (PLAZA 5.0)

Acyl carrier protein (3):
HPP92_025277, HPP92_003152, HPP92_025209

Ketoacyl-ACP (ptKAS) activities (5):
HPP92_009418, HPP92_013054, HPP92_013064, HPP92_016608, HPP92_025282

Hydroxyacyl-ACP dehydratase (1):
HPP92_011382

Ketoacyl-ACP reductase (1):
HPP92_006246

Enoyl-ACP reductase (1):
HPP92_019676

Termination of chains (3):
HPP92_001417 HPP92_003637 HPP92_000344

MapMan bin: Lipid metabolism > fatty acid biosynthesis > plastidial fatty acid synthase (ptFAS) system
Identifier: 5.1.4
Parent bin: Lipid metabolism > fatty acid biosynthesis
Child terms with annotated genes: Lipid metabolism > fatty acid biosynthesis > plastidial fatty acid synthase (ptFAS) system > acyl carrier protein (ptACP) (3); Lipid metabolism > fatty acid biosynthesis > plastidial fatty acid synthase (ptFAS) system > ketoacyl-ACP synthase (ptKAS) activities (5); Lipid metabolism > fatty acid biosynthesis > plastidial fatty acid synthase (ptFAS) system > hydroxyacyl-ACP dehydratase (ptHD) (1); Lipid metabolism > fatty acid biosynthesis > plastidial fatty acid synthase (ptFAS) system > ketoacyl-ACP reductase (KAR) (1); Lipid metabolism > fatty acid biosynthesis > plastidial fatty acid synthase (ptFAS) system > enoyl-ACP reductase (ER) (1); Lipid metabolism > fatty acid biosynthesis > plastidial fatty acid synthase (ptFAS) system > termination of fatty acid chains (3)
